Polypeptide chain elongation in Allostreptomyces psammosilenae

Class: Protein biosynthesis. Proteins placed by automatic annotation (unreviewed entries).

Other members. Genes: efp (FHU37_001932, A0A852ZRK0)
